A KEGG organism pathway
Organism: Montipora capricornis (leaf plate montipora) (Eukaryotes > Animals > other Eumetazoa > Cnidarians)
Projected from a reference pathway through KEGG orthologs, so not all of it need apply to this organism.
Only part of this genome's gene assignments is listed here.

Genes:
- 138052064: basement membrane-specific heparan sulfate proteoglycan core protein [K06255]
- 138014239: CD63 antigen-like [K06497]
- 138058938: CD63 antigen-like [K06497]
- 138045216: CD81 antigen [K06508]
- 138029198: lysosome-associated membrane glycoprotein 1-like [K06528]
- 138044598: programmed cell death 6-interacting protein [K12200]
- 138015761: charged multivesicular body protein 7 [K15053]
- 138049420: vacuolar protein sorting-associated protein IST1 [K19476]

Name of this pathway: Virion - Hepatitis viruses - Montipora capricornis (leaf plate montipora)
KEGG pathway mcaz03272
Class: Genetic Information Processing > Information processing in viruses
